Cell cycle organisation > DNA replication > preinitiation > MCM replicative DNA helicase complex > component MCM4
Eucalyptus grandis, MapMan bin assignment (PLAZA 5.0)

Identifier: 13.2.1.2.3
Parent bin: Cell cycle organisation > DNA replication > preinitiation > MCM replicative DNA helicase complex

Genes assigned to this bin (1):
- LOC104453362 (DNA replication licensing factor MCM4)
